Pathway: Neutrophil extracellular trap formation - Bos mutus (wild yak)
KEGG pathway bom04613
Organism: Bos mutus (wild yak) (Eukaryotes > Animals > Mammals > Artiodactyla)
Derived from the reference map by orthology, which does not show that the pathway is active here.
Class: Organismal Systems > Immune system

Neutrophils play a central role in innate immune defense. One of the mechanisms of neutrophil action is the formation of neutrophil extracellular traps (NETs), the extracellular structures composed of chromatin coated with histones, proteases and granular and cytosolic proteins that help catch and kill microorganisms. NETs are formed by a process known as "NETosis" that can be triggered by microorganisms and endogenous stimuli, such as damage-associated molecular patterns and immune complexes, and involves activation in most cases of nicotinamide adenine dinucleotide phosphate (NADPH)-oxidase, which produces reactive oxygen species (ROS). Recent study has reported that there are two different mechanisms of NETosis, including a lytic NETosis and a vital NETosis. Lytic NETosis begins with nuclear delobulation and the disassembly of the nuclear envelope and continues with loss of cellular polarization, chromatin decondensation and plasma membrane rupture. Vital NETosis can occur independently of cell death and involves the secreted expulsion of nuclear chromatin that is accompanied by the release of granule proteins through degranulation.

Interactions and regulation (reference wiring, genes placed by orthology)
- Key: -> activation, -| inhibition, => induced expression, =| repressed expression, --- binding, -+- dissociation, ..> indirect effect, -/- lost interaction, ... state change.
- 102273538 [FCGR3] -> SYK
- SYK -> MAP3K7
- MAP3K7 -> MAP2K1/MAP2K2 (phosphorylation)
- MAP2K1/MAP2K2 -> MAPK3/MAPK1 (phosphorylation)
- MAPK3/MAPK1 -> the complex of CYBB + CYBA + NCF1 + NCF2 + RAC1/RAC2 + NCF4 (indirect effect)
- the complex of CYBB + CYBA + NCF1 + NCF2 + RAC1/RAC2 + NCF4 -> Hydrogen peroxide/Superoxide
- Hydrogen peroxide/Superoxide -> ELANE (indirect effect)
- ELANE ... ELANE
- RAF1 -> MAP2K1/MAP2K2 (phosphorylation)
- TLR7/TLR8 -> the complex of CYBB + CYBA + NCF1 + NCF2 + RAC1/RAC2 + NCF4 (indirect effect)
- 12-O-Tetradecanoylphorbol 13-acetate -> PRKCA/PRKCB/PRKCG (indirect effect)
- PRKCA/PRKCB/PRKCG -> ATG7
- PRKCA/PRKCB/PRKCG -> the complex of CYBB + CYBA + NCF1 + NCF2 + RAC1/RAC2 + NCF4 (indirect effect)
- 102268126 [IGH]/102283173 [IGH] --- 102280754 [FCGR1A]; 102274112 [FCGR2A]
- 102274112 [FCGR2A] --- SYK
- SYK -> PLCB4 group (PLCB4, PLCB1, PLCB3, PLCB2, PLCG1, PLCG2); PIK3CD group (PIK3CD, PIK3CA, PIK3CB, PIK3R1, PIK3R3, PIK3R2)
- SYK -> MAPK3/MAPK1 (indirect effect)
- PLCB4 group -> Diacylglycerol; D-myo-Inositol 1,4,5-trisphosphate
- Diacylglycerol -> PRKCA/PRKCB/PRKCG
- PIK3CD group -> Phosphatidylinositol-3,4,5-trisphosphate
- Phosphatidylinositol-3,4,5-trisphosphate -> AKT3/AKT2/AKT1; NFKB1/RELA
- AKT3/AKT2/AKT1 -> MTOR (indirect effect)
- MTOR -> ATG7 (indirect effect)
- SRC -> 102280754 [FCGR1A]; 102274112 [FCGR2A]; ITGAM/ITGB2; ITGAL/ITGB2; CLEC7A; ITGAM; C5AR1
- CLEC7A --- SYK
- ITGAL/ITGB2 --- SYK
- ITGAM/ITGB2 --- SYK
- C5AR1 --- SYK
- C5AR1 -> Calcium cation (indirect effect)
- Calcium cation -> PADI4 (indirect effect)
- PADI4 ... PADI4
- ITGAM --- SYK
- ITGAM -> Calcium cation (indirect effect)
- VDAC1 group (VDAC1, VDAC2, VDAC3, SLC25A5, SLC25A6, SLC25A4, SLC25A31, PPIF, 102276673 [VDAC1]) -> Hydrogen peroxide/Superoxide (indirect effect)
- MPO ... MPO
- beta-D-Glucan -> ITGAM/ITGB2; ITGAL/ITGB2
- beta-D-Glucan -> CLEC7A
- Mannan -> ITGAM/ITGB2; ITGAL/ITGB2
- C3 -> ITGAM
- C5 -> C5AR1
- Lipopolysaccharide -> TLR2; TLR4
- TLR4 -> MAPK13 group (MAPK13, MAPK14, MAPK12, MAPK11) (indirect effect)
- TLR2 -> MAPK3/MAPK1 (indirect effect)
- the complex of ITGA2B + ITGB3 --- FGA/FGB/FGG
- FGA/FGB/FGG --- ITGAM/ITGB2
- HMGB1 -> TLR2; TLR4
- VWF --- ITGAM/ITGB2
- CASP1 -> GSDMD
- SELP -> SELPLG
- HMGB1 -> AGER

Genes
- PIK3CD (102274461): phosphatidylinositol 4,5-bisphosphate 3-kinase catalytic subunit delta isoform isoform X1 [K00922; EC 2.7.1.153]
- PIK3CA (102274553): phosphatidylinositol 4,5-bisphosphate 3-kinase catalytic subunit alpha isoform [K00922; EC 2.7.1.153]
- PIK3CB (102277548): phosphatidylinositol 4,5-bisphosphate 3-kinase catalytic subunit beta isoform [K00922; EC 2.7.1.153]
- PLCG1 (102265099): 1-phosphatidylinositol 4,5-bisphosphate phosphodiesterase gamma-1 isoform X1 [K01116; EC 3.1.4.11]
- 102286039: cathepsin G [K01319; EC 3.4.21.20]
- 102286316: cathepsin G [K01319; EC 3.4.21.20]
- ELANE (102274925): elastase, neutrophil expressed [K01327; EC 3.4.21.37]
- NFKB1 (102286969): nuclear factor NF-kappa-B p105 subunit isoform X1 [K02580]
- PIK3R1 (102266922): phosphatidylinositol 3-kinase regulatory subunit alpha isoform X1 [K02649]
- PIK3R3 (102280296): phosphatidylinositol 3-kinase regulatory subunit gamma isoform X1 [K02649]
- PIK3R2 (102286868): phosphatidylinositol 3-kinase regulatory subunit beta [K02649]
- PRKCA (102278724): protein kinase C alpha type isoform X1 [K02677; EC 2.7.11.13]
- VWF (102282731): von Willebrand factor [K03900]
- FGA (102286209): fibrinogen alpha chain [K03903]
- FGB (102284525): fibrinogen beta chain isoform X1 [K03904]
- FGG (102285182): fibrinogen gamma chain isoform X1 [K03905]
- C3 (102270836): LOW QUALITY PROTEIN: complement C3 [K03990]
- C5 (102287871): complement C5 [K03994]
- C5AR1 (102284060): C5a anaphylatoxin chemotactic receptor 1 [K04010]
- RAF1 (102288216): RAF proto-oncogene serine/threonine-protein kinase isoform X1 [K04366; EC 2.7.11.1]
- MAP2K1 (102280670): dual specificity mitogen-activated protein kinase kinase 1 isoform X1 [K04368; EC 2.7.12.2]
- MAP2K2 (102271710): dual specificity mitogen-activated protein kinase kinase 2 isoform X2 [K04369; EC 2.7.12.2]
- MAPK3 (102272368): mitogen-activated protein kinase 3 [K04371; EC 2.7.11.24]
- MAPK1 (102284931): mitogen-activated protein kinase 1 [K04371; EC 2.7.11.24]
- RAC1 (102273253): ras-related C3 botulinum toxin substrate 1 isoform X1 [K04392]
- CASP1 (102272500): caspase 1 [K04394; EC 3.4.22.57, 3.4.22.64]
- MAP3K7 (102264816): mitogen-activated protein kinase kinase kinase 7 isoform X1 [K04427; EC 2.7.11.25]
- MAPK13 (102271030): mitogen-activated protein kinase 13 isoform X1 [K04441; EC 2.7.11.24]
- MAPK14 (102271320): mitogen-activated protein kinase 14 isoform X1 [K04441; EC 2.7.11.24]
- MAPK12 (102285848): LOW QUALITY PROTEIN: mitogen-activated protein kinase 12 [K04441; EC 2.7.11.24]
- MAPK11 (106701244): mitogen-activated protein kinase 11 isoform X1 [K04441; EC 2.7.11.24]
- AKT3 (102265427): RAC-gamma serine/threonine-protein kinase isoform X1 [K04456; EC 2.7.11.1]
- AKT2 (102275199): AKT serine/threonine kinase 2 [K04456; EC 2.7.11.1]
- AKT1 (102283212): RAC-alpha serine/threonine-protein kinase [K04456; EC 2.7.11.1]
- RELA (102268417): transcription factor p65 [K04735]
- CLCN4 (102268033): chloride channel 3/4/5 [K05012]
- CLCN3 (102268527): chloride channel 3/4/5 [K05012]
- CLCN5 (102283814): chloride channel 3/4/5 [K05012]
- TLR7 (102281602): toll-like receptor 7 isoform X1 [K05404]
- ACTG1 (102285564): actin, cytoplasmic 2 [K05692]
- ACTB (102286048): LOW QUALITY PROTEIN: actin, cytoplasmic 1 [K05692]
- SRC (102284506): proto-oncogene tyrosine-protein kinase Src [K05704; EC 2.7.10.2]
- ITGAL (102281951): integrin subunit alpha L [K05718]
- SYK (102271008): tyrosine-protein kinase SYK isoform X1 [K05855; EC 2.7.10.2]
- PLCB4 (102264989): 1-phosphatidylinositol 4,5-bisphosphate phosphodiesterase beta-4 isoform X1 [K05858; EC 3.1.4.11]
- PLCB1 (102273347): 1-phosphatidylinositol 4,5-bisphosphate phosphodiesterase beta-1 isoform X1 [K05858; EC 3.1.4.11]
- PLCB3 (102276260): 1-phosphatidylinositol 4,5-bisphosphate phosphodiesterase beta-3 isoform X1 [K05858; EC 3.1.4.11]
- PLCB2 (102278948): LOW QUALITY PROTEIN: 1-phosphatidylinositol 4,5-bisphosphate phosphodiesterase beta-2 [K05858; EC 3.1.4.11]
- PLCG2 (102285300): 1-phosphatidylinositol 4,5-bisphosphate phosphodiesterase gamma-2 [K05859; EC 3.1.4.11]
- VDAC1 (102266916): non-selective voltage-gated ion channel VDAC1 [K05862]
- 102276673: voltage-dependent anion channel protein 1 [K05862]
- SLC25A5 (102275932): ADP/ATP translocase 2 [K05863]
- SLC25A6 (102280125): ADP/ATP translocase 3 [K05863]
- SLC25A4 (102286445): ADP/ATP translocase 1 [K05863]
- SLC25A31 (102287077): ADP/ATP translocase 4 [K05863]
- HDAC1 (102265183): histone deacetylase 1 isoform X1 [K06067; EC 3.5.1.98]
- HDAC2 (102279602): histone deacetylase 2 [K06067; EC 3.5.1.98]
- GP1BA (102266317): glycoprotein Ib platelet alpha subunit [K06261]
- ITGAM (102270519): integrin subunit alpha M [K06461]
- 102273538: low affinity immunoglobulin gamma Fc region receptor III [K06463]
- ITGB2 (102285348): integrin beta-2 [K06464]
- 102274112: low affinity immunoglobulin gamma Fc region receptor II [K06472]
- ITGA2B (102275560): integrin alpha-IIb isoform X1 [K06476]
- ITGB3 (102268918): integrin beta-3 [K06493]
- SELP (102272311): P-selectin [K06496]
- 102280754: high affinity immunoglobulin gamma Fc receptor I [K06498]
- SELPLG (102264830): P-selectin glycoprotein ligand 1 [K06544]
- 102268126: tyrosine-protein phosphatase non-receptor type substrate 1 [K06856]
- 102283173: Ig heavy chain V region PJ14 [K06856]
- MTOR (102281727): serine/threonine-protein kinase mTOR [K07203; EC 2.7.11.1]
- RAC2 (102277352): ras-related C3 botulinum toxin substrate 2 isoform X1 [K07860]
- CYBA (102270937): cytochrome b-245 light chain [K08009]
- NCF2 (102269539): neutrophil cytosolic factor 2 [K08010]
- NCF1 (102266557): neutrophil cytosolic factor 1 [K08011]
- NCF4 (102280533): neutrophil cytosolic factor 4 [K08012]
- ATG7 (102273520): autophagy related 7 [K08337]
- PPIF (102269922): peptidyl-prolyl cis-trans isomerase F, mitochondrial [K09565; EC 5.2.1.8]
- AQP9 (102270843): aquaporin 9 [K09877]
- CLEC7A (102277783): C-type lectin domain family 7 member A [K10074]
- TLR2 (102268835): toll-like receptor 2 [K10159]
- TLR4 (102288174): LOW QUALITY PROTEIN: toll-like receptor 4 [K10160]
- TLR8 (102281878): toll-like receptor 8 isoform X2 [K10170]
- MPO (102286491): myeloperoxidase [K10789; EC 1.11.2.2]
- HMGB1 (102267614): high mobility group box 1 [K10802]
- H2AL3 (102264563): histone H2A-Bbd type 1 [K11251]
- H2AZ2 (102267674): histone H2A.V [K11251]
- 102267991: histone H2A type 1-H [K11251]
- MACROH2A2 (102268089): core histone macro-H2A.2 [K11251]
- H2AZ1 (102269063): histone H2A.Z [K11251]
- 102270543: histone H2A-Bbd type 1 [K11251]
- 102271094: histone H2A type 1 [K11251]
- 102276344: histone H2A type 1 [K11251]
- 102276633: histone H2A type 1 [K11251]
- 102276640: histone H2A type 2-C [K11251]
- H2AC21 (102276911): histone H2A type 2-B [K11251]
- 102278043: histone H2A type 1 [K11251]
- 102280122: histone H2A type 3 [K11251]
- H2AC25 (102280294): histone H2A type 3 [K11251]
- 102280777: histone H2A type 1-like [K11251]
- 102281784: histone H2A type 2-C [K11251]
- 102284125: histone H2A type 1-A [K11251]
- 102284755: histone H2A-Bbd type 2/3 [K11251]
- H2AJ (102285000): histone H2A.J [K11251]
- MACROH2A1 (102285695): core histone macro-H2A.1 [K11251]
- 102285798: histone H2A type 1 [K11251]
- 106700510: histone H2A type 1-D [K11251]
- 106700688: histone H2A type 1 [K11251]
- H2AX (106700897): histone H2AX [K11251]
- H2AB1 (106701017): histone H2A-Bbd type 2/3 [K11251]
- 106701392: histone H2A type 2-A-like [K11251]
- H2AC19 (138987195): histone H2A type 2-A [K11251]
- 102264396: histone H2B type 2-E [K11252]
- 102264829: histone H2B type 1 [K11252]
- 102265252: histone H2B type 2-E-like [K11252]
- 102265280: histone H2B type 1-F/J/L [K11252]
- 102266324: histone H2B type 1 [K11252]
- 102267160: histone H2B type 1-J [K11252]
- H2BC12 (102267713): histone H2B type 1-K [K11252]
- 102268723: histone H2B type 2-E-like [K11252]
- 102270243: uncharacterized LOC102270243 [K11252]
- 102270547: histone H2B type 2-E-like [K11252]
- 102270696: histone H2B type 2-E [K11252]
- 102270710: late histone H2B.L4-like [K11252]
- 102270805: histone H2B type 1-N [K11252]
- 102270856: histone H2B 1/2 [K11252]
- 102271042: late histone H2B.L4 [K11252]
- 102273005: histone H2B type 2-E [K11252]
- 102275136: histone H2B type 2-E [K11252]
- 102275563: histone H2B type 2-E [K11252]
- 102276058: histone H2B type 1 [K11252]
- 102276351: histone H2B type 1 [K11252]
- 102276782: late histone H2B.L4 [K11252]
- 102277056: histone H2B type 1-H [K11252]
- 102277470: histone H2B type 1 [K11252]
- 102278241: histone H2B type 1-N-like [K11252]
- 102278316: histone H2B type 1 [K11252]
- H2BC21 (102278771): histone H2B type 2-E [K11252]
- 102278875: histone H2B type 1-M [K11252]
- 102279335: histone H2B type 1 [K11252]
- 102279439: histone H2B type 1 [K11252]
- 102279627: histone H2B type 1 [K11252]
- 102280469: histone H2B type 2-F [K11252]
- H2BC26 (102280572): histone H2B type 3-B [K11252]
- 102280785: histone H2B type 1-N [K11252]
- 102280848: histone H2B type 1-B [K11252]
- 102282517: histone H2B subacrosomal variant [K11252]
- 102283571: histone H2B type 1-A [K11252]
- 102283852: histone H2B type 1-A [K11252]
- 102283859: histone H2B type 1-B-like [K11252]
- 102284118: histone H2B type 1 [K11252]
- 102284155: histone H2B type 1-L [K11252]
- 102285179: histone H2B type 1 [K11252]
- 102285279: putative histone H2B type 2-D [K11252]
- 102285507: histone H2B type 1 [K11252]
- 102286916: histone H2B type 1 [K11252]
- 102287247: late histone H2B.L4 [K11252]
- 102287433: histone H2B type 1-A [K11252]
- 102288345: histone H2B type 1 [K11252]
- 106700675: histone H2B type 1-like [K11252]
- 106700742: histone H2B type 1-N-like [K11252]
- 106700873: histone H2B type 2-E-like [K11252]
- 106701130: histone H2B type 1-like [K11252]
- 106701365: histone H2B type 1-like [K11252]
- 106701387: histone H2B type 2-E-like [K11252]
- 106701478: histone H2B type 1-N-like [K11252]
- 106701678: histone H2B-like [K11252]
- 106701734: histone H2B type 1-A [K11252]
- H2BK1 (138987578): histone H2B type 2-K1 [K11252]
- 138988012: histone H2B type 1-K-like [K11252]
- 138988605: histone H2B type 1-C/E/F/G/I-like [K11252]
- 138989194: histone H2B type 1-L-like [K11252]
- 138990497: histone H2B type 2-K1-like [K11252]
- 138991671: histone H2B type 1-H-like [K11252]
- H3-3B (102265286): H3 histone, family 3B [K11253]
- 102265544: histone H3.3C [K11253]
- 102268079: histone H3.3 [K11253]
- 102269751: histone H3.3 [K11253]
- H3-3A (102271944): histone H3.3 [K11253]
- 102274318: histone H3.3 [K11253]
- 102275786: histone H3.1 [K11253]
- 102276627: histone H3.3-like [K11253]
- 102278872: histone H3.3 [K11253]
- H3C15 (102279049): histone H3 [K11253]
- H3C1 (102280001): histone H3.1 [K11253]
- H3-4 (102280012): histone H3.1 [K11253]
- 102280563: uncharacterized LOC102280563 [K11253]
- 102283658: histone H3.3 [K11253]
- 102286562: histone H3.3C-like [K11253]
- 138984887: histone H3.1 [K11253]
- 102265229: histone H4 [K11254]
- 102266428: histone H4-like [K11254]
- 102266552: histone H4-like [K11254]
- 102268783: histone H4-like [K11254]
- 102270329: histone H4 [K11254]
- 102274007: histone H4 [K11254]
- 102274943: histone H4 [K11254]
- 102275363: histone H4 [K11254]
- 102276664: histone H4-like [K11254]
- 102277538: histone H4-like [K11254]
- 102282010: histone H4 [K11254]
- 102287406: histone H4-like [K11254]
- HAT1 (102266696): histone acetyltransferase 1 [K11303; EC 2.3.1.48]
- HDAC3 (102265865): histone deacetylase 3 [K11404; EC 3.5.1.98]
- HDAC8 (102270486): histone deacetylase 8 isoform X1 [K11405; EC 3.5.1.98]
- HDAC5 (102271862): histone deacetylase 5 [K11406; EC 3.5.1.98]
- HDAC4 (102282588): histone deacetylase 4 [K11406; EC 3.5.1.98]
- HDAC6 (102270629): histone deacetylase 6 [K11407; EC 3.5.1.98]
- HDAC7 (102282865): histone deacetylase 7 [K11408; EC 3.5.1.98]
- HDAC9 (102277833): histone deacetylase 9 [K11409; EC 3.5.1.98]
- HDAC11 (102279281): histone deacetylase 11 [K11418; EC 3.5.1.98]
- 102269799: cathelicidin-7 [K13916]
- VDAC2 (102281314): voltage-dependent anion-selective channel protein 2 [K15040]
- VDAC3 (102280707): voltage-dependent anion-selective channel protein 3 [K15041]
- HDAC10 (102282763): histone deacetylase 10 [K18671; EC 3.5.1.98]
- PRKCB (102274116): protein kinase C beta type isoform X1 [K19662; EC 2.7.11.13]
- PRKCG (102265831): protein kinase C gamma type [K19663; EC 2.7.11.13]
- AGER (102266016): advanced glycosylation end-product specific receptor [K19722]
- GSDMD (102286911): gasdermin D [K20917]
- CYBB (102288244): cytochrome b-245 heavy chain [K21421; EC 1.-.-.-]
- AZU1 (102277458): azurocidin [K24665]
- PADI4 (102274410): peptidyl arginine deiminase 4 [K24669; EC 3.5.3.15]
